Foxo4
Organism: Mus musculus (translated from human by orthology)
Evidence: text mining, prediction, high-throughput screens or automatic expansion of pathway diagrams; not curated as such by hand
Identifier: Q9WVH3
Protein name: Forkhead box protein O4

Text-mined or predicted regulation:
1. Ins1 (Insulin-1) acts on Foxo4 [Sparser; PMID 12114024]
2. Ins2 (Insulin-2) acts on Foxo4 [Sparser; PMID 12114024]
3. Prkca acts on Foxo4 [NetworKIN; PMID 17570479]
4. Rps6ka3 (Ribosomal protein S6 kinase alpha-3) acts on Foxo4 [NetworKIN; PMID 17570479]
5. Sgk1 (Serine/threonine-protein kinase Sgk1) acts on Foxo4 [NetworKIN; PMID 17570479]
6. Foxo3 (Forkhead box protein O3) induces transcription of Foxo4 [ExTRI, GEREDB, TFactS, DoRothEA confidence D; PMID 19244250]
7. Myc (Myc proto-oncogene protein) induces transcription of Foxo4 [GEREDB; PMID 18469521]
8. Nr0b2 (Nuclear receptor subfamily 0 group B member 2) represses transcription of Foxo4 [GEREDB; PMID 17390079]
9. Transcription factors without a cited paper, each regulates transcription of Foxo4: Cebpa, Ctcf, E2f1, Ets1, Foxp1, Hnf4a, Prdm14, Stat1 [PAZAR, DoRothEA confidence D]
10. Phosphorylation at Thr32 by Ins1 [Sparser; PMID 12114024]; Ins2 [Sparser; PMID 12114024]; Akt3 [Reactome]
11. Phosphorylation at Ser197 by Prkca [KEA; PMID 17570479]; Rps6ka3 [KEA; PMID 17570479]; Sgk1 [KEA; PMID 17570479]; Akt3 [Reactome]
12. Phosphorylation at Ser262 by Stk4 [Sparser; PMID 21106439]; Sgk1 [KEA; PMID 17570479]; Akt3 [Reactome]